Organism: Arachis duranensis
Source: PlantRegMap
Method: promoter motif matches that lie in conserved elements or pass the FunTFBS conservation filter

Targets with a functional binding site (FunTFBS) (2):
Aradu.N76GN, Aradu.R4Z70

Targets with a motif in a conserved element (84):
Aradu.0H874, Aradu.0R5VG, Aradu.0Y28S, Aradu.12A5M, Aradu.144BI, Aradu.22DGA, Aradu.25H4V, Aradu.2M0AG, Aradu.2W73N, Aradu.3L7AF, Aradu.5K7E2, Aradu.72R2N, Aradu.75IMY, Aradu.8101U, Aradu.8ID72, Aradu.8JK2T, Aradu.8K9CP, Aradu.8KQ2C, Aradu.9Q8NZ, Aradu.9QK19, Aradu.9W61Z, Aradu.AUK8M, Aradu.BIZ8F, Aradu.BJP0A, Aradu.CY5P3,
Aradu.DK3UH, Aradu.DLS5S, Aradu.EGA5E, Aradu.EH8JN, Aradu.FSK1B, Aradu.FV2AZ, Aradu.G9LPT, Aradu.GJ3EA, Aradu.GY0R3, Aradu.HER1A, Aradu.HP1PT, Aradu.I1533, Aradu.IT2VY, Aradu.IZZ0U, Aradu.J3REE, Aradu.KAZ2S, Aradu.KC1IN, Aradu.KT4MN, Aradu.L43WK, Aradu.LW5ZU, Aradu.M5NYE, Aradu.M8AVA, Aradu.MSM74, Aradu.MYH00, Aradu.N9ZS9,
Aradu.NI3IK, Aradu.NJ2KD, Aradu.NXB91, Aradu.P0TWG, Aradu.P7Z3S, Aradu.PF378, Aradu.Q1M7J, Aradu.Q81QE, Aradu.RI4W0, Aradu.SV431, Aradu.T6N43, Aradu.TI0Z7, Aradu.TWF79, Aradu.TWL7A, Aradu.U3ACN, Aradu.U7LA9, Aradu.VUC67, Aradu.VWZ1S, Aradu.VX7C5, Aradu.VY0Q0, Aradu.W06MF, Aradu.W3YJN, Aradu.WB15T, Aradu.WGS6J, Aradu.WNJ7Q,
Aradu.WSB0H, Aradu.X290U, Aradu.X4KHC, Aradu.X5WR6, Aradu.XN7MJ, Aradu.XRZ72, Aradu.Y341U, Aradu.Z4QRS, Aradu.ZF1LK

Regulon: Aradu.Z5EFE targets
